# Amino acid metabolism > aspartate group amino acid biosynthesis > aspartate-derived amino acids > lysine > hydroxy-tetrahydrodihydrodipicolinate reductase

Organism: Glycine max
Source: MapMan bin assignment (MapMan store resource 533)

Genes assigned to this bin (2):
- LOC100819889 (4-hydroxy-tetrahydrodipicolinate reductase 2, chloroplastic)
- LOC100807997 (dihydrodipicolinate reductase 2, chloroplastic-like)

Identifier: 4.2.2.3.2
Parent bin: Amino acid metabolism > aspartate group amino acid biosynthesis > aspartate-derived amino acids > lysine
